Pyruvate metabolism - Komagataeibacter europaeus
KEGG pathway keu00620
Organism: Komagataeibacter europaeus (Prokaryotes > Bacteria > Alphaproteobacteria > Komagataeibacter)
The steps and any description are KEGG's general ones. This genome's genes are matched to them by orthology.
Only part of this genome's gene assignments is listed here.
Class: Metabolism > Carbohydrate metabolism

## Pyruvate oxidation, pyruvate => acetyl-CoA (module M00307, complete in this genome)
1) Pyruvate + Thiamin diphosphate => 2-(alpha-Hydroxyethyl)thiamine diphosphate. Pyruvate + Thiamin diphosphate <=> 2-(alpha-Hydroxyethyl)thiamine diphosphate + CO2 (R00014, EC 1.2.4.1). Catalysed by pyruvate dehydrogenase E1 component subunit alpha: pdhA (S101446_01151); pyruvate dehydrogenase E1 component subunit beta: S101446_01150.
2) 2-(alpha-Hydroxyethyl)thiamine diphosphate + Enzyme N6-(lipoyl)lysine <=> [Dihydrolipoyllysine-residue acetyltransferase] S-acetyldihydrolipoyllysine + Thiamin diphosphate (R03270, EC 1.2.4.1). Catalysed by pyruvate dehydrogenase E1 component subunit alpha: pdhA; pyruvate dehydrogenase E1 component subunit beta: S101446_01150.
3) [Dihydrolipoyllysine-residue acetyltransferase] S-acetyldihydrolipoyllysine <=> Acetyl-CoA + Enzyme N6-(dihydrolipoyl)lysine. Acetyl-CoA + Enzyme N6-(dihydrolipoyl)lysine <=> CoA + [Dihydrolipoyllysine-residue acetyltransferase] S-acetyldihydrolipoyllysine (R02569, EC 2.3.1.12). Catalysed by pyruvate dehydrogenase E2 component (dihydrolipoyllysine-residue acetyltransferase): dlsT (S101446_01149), S101446_03130.
Alternative to steps 1-3: Pyruvate => Acetyl-CoA. Pyruvate + CoA + NAD+ <=> Acetyl-CoA + CO2 + NADH + H+ (R00209, EC 1.2.1.104). Catalysed by pyruvate dehydrogenase E1 component subunit alpha: pdhA; pyruvate dehydrogenase E1 component subunit beta: S101446_01150; dihydrolipoyl dehydrogenase: pdhD (S101446_01148), S101446_02462; pyruvate dehydrogenase E2 component (dihydrolipoyllysine-residue acetyltransferase): dlsT, S101446_03130.
4) Enzyme N6-(dihydrolipoyl)lysine <=> Enzyme N6-(lipoyl)lysine. Enzyme N6-(dihydrolipoyl)lysine + NAD+ <=> Enzyme N6-(lipoyl)lysine + NADH + H+ (R07618, EC 1.8.1.4). Catalysed by dihydrolipoyl dehydrogenase: pdhD, S101446_02462.

## C4-dicarboxylic acid cycle, NADP - malic enzyme type (module M00172, partly present)
1) Phosphoenolpyruvate => Oxaloacetate. Orthophosphate + Oxaloacetate <=> H2O + Phosphoenolpyruvate + CO2 (R00345, EC 4.1.1.31). Catalysed by phosphoenolpyruvate carboxylase: S101446_01349.
2) Oxaloacetate <=> (S)-Malate. Reaction R00343.
3) (S)-Malate <=> Pyruvate + CO2. Reaction R00216.
4) Pyruvate <=> Phosphoenolpyruvate. ATP + Pyruvate + Orthophosphate <=> AMP + Phosphoenolpyruvate + Diphosphate (R00206, EC 2.7.9.1). Catalysed by pyruvate, orthophosphate dikinase: ppdK (S101446_01611).

## Further reactions
Acetyl phosphate <=> Acetate. ATP + Acetate <=> ADP + Acetyl phosphate (R00315, EC 2.7.2.1). Catalysed by acetate kinase: S101446_02247.
Phosphoenolpyruvate => Pyruvate. ATP + Pyruvate <=> ADP + Phosphoenolpyruvate (R00200, EC 2.7.1.40). Catalysed by pyruvate kinase: S101446_02257.
(S)-Malate <=> Pyruvate. (S)-Malate + NAD+ <=> Pyruvate + CO2 + NADH + H+ (R00214, EC 1.1.1.38). Catalysed by malate dehydrogenase (oxaloacetate-decarboxylating): sfcA (S101446_00365).
Pyruvate => Acetate. Pyruvate + Ubiquinone + H2O <=> Acetate + Ubiquinol + CO2 (R03145, EC 1.2.5.1). Catalysed by pyruvate dehydrogenase (quinone): poxB (S101446_00191), S101446_03471.
Acetate <=> Acetyl-CoA. Succinyl-CoA + Acetate <=> Acetyl-CoA + Succinate (R10343, EC 2.8.3.18). Catalysed by succinyl-CoA:acetate CoA-transferase: aarC (S101446_01070).
Acetyl-CoA => Malonyl-CoA. ATP + Acetyl-CoA + HCO3- <=> ADP + Orthophosphate + Malonyl-CoA (R00742, EC 6.4.1.2). Catalysed by acetyl-CoA carboxylase, biotin carboxylase subunit: accC (S101446_00567), S101446_02403; acetyl-CoA carboxylase carboxyl transferase subunit alpha: accA (S101446_02889); acetyl-CoA carboxylase carboxyl transferase subunit beta: accD (S101446_02351); acetyl-CoA carboxylase biotin carboxyl carrier protein: S101446_00566, S101446_00568.
Acetyl-CoA => alpha-Isopropylmalate. alpha-Isopropylmalate + CoA <=> Acetyl-CoA + 3-Methyl-2-oxobutanoic acid + H2O (R01213, EC 2.3.3.13). Catalysed by 2-isopropylmalate synthase: leuA (S101446_02758).
Pyruvate <=> (R)-Lactate. (R)-Lactate + Quinone <=> Pyruvate + Hydroquinone (R11591, EC 1.1.5.12). Catalysed by D-lactate dehydrogenase (quinone): S101446_01948.
(R)-Lactate => Pyruvate. (R)-Lactate + 2 Ferricytochrome c <=> Pyruvate + 2 Ferrocytochrome c + 2 H+ (R00197, EC 1.1.2.4). Catalysed by D-lactate dehydrogenase (cytochrome): ldhD (S101446_00285), S101446_00407.
(R)-Lactate <=> Pyruvate. (R)-Lactate + NAD+ <=> Pyruvate + NADH + H+ (R00704, EC 1.1.1.28). Catalysed by D-lactate dehydrogenase (quinone): S101446_01948.
Phosphoenolpyruvate => Pyruvate. Nucleoside triphosphate + Pyruvate <=> NDP + Phosphoenolpyruvate (R02320, EC 2.7.1.40). Catalysed by pyruvate kinase: S101446_02257.
(S)-Malate <=> Fumarate. (S)-Malate <=> Fumarate + H2O (R01082, EC 4.2.1.2). Catalysed by fumarate hydratase, class I: fumA (S101446_02527); fumarate hydratase, class II: fumC (S101446_02160).
(S)-Malate <=> Oxaloacetate. (S)-Malate + FAD <=> Oxaloacetate + FADH2 (R01257, EC 1.1.5.4). Catalysed by malate dehydrogenase (quinone): S101446_02901.
Acetaldehyde <=> Acetate. Acetaldehyde + NAD+ + H2O <=> Acetate + NADH + H+ (R00710, EC 1.2.1.3). Catalysed by aldehyde dehydrogenase (NAD+): S101446_00292.
Acetaldehyde <=> Acetate. Acetaldehyde + NADP+ + H2O <=> Acetate + NADPH + H+ (R00711, EC 1.2.1.-). Catalysed by aldehyde dehydrogenase: aldB (S101446_00387).
Ethanol <=> Acetaldehyde. Ethanol + NAD+ <=> Acetaldehyde + NADH + H+ (R00754, EC 1.1.1.1). Catalysed by S-(hydroxymethyl)glutathione dehydrogenase / alcohol dehydrogenase: adhP (S101446_01056), frmA (S101446_03508); alcohol dehydrogenase, propanol-preferring: S101446_01122, S101446_02625.
(R)-S-Lactoylglutathione => (R)-Lactate. (R)-S-Lactoylglutathione + H2O <=> Glutathione + (R)-Lactate (R01736, EC 3.1.2.6). Catalysed by hydroxyacylglutathione hydrolase: S101446_01433, S101446_02673.
(R)-Lactaldehyde <=> Methylglyoxal. (R)-Lactaldehyde + NAD+ <=> Methylglyoxal + NADH + H+ (R02527, EC 1.1.1.79). Catalysed by glyoxylate/hydroxypyruvate reductase: ghrA (S101446_03164).
Methylglyoxal => Pyruvate. Methylglyoxal + NAD+ + H2O <=> Pyruvate + NADH + H+ (R00203, EC 1.2.1.22). Catalysed by lactaldehyde dehydrogenase / glycolaldehyde dehydrogenase: aldA (S101446_02805).
(S)-Lactaldehyde => (S)-Lactate. (S)-Lactaldehyde + NAD+ + H2O <=> (S)-Lactate + NADH + H+ (R01446, EC 1.2.1.22). Catalysed by lactaldehyde dehydrogenase / glycolaldehyde dehydrogenase: aldA.
Methylglyoxal => (R)-Lactate. (R)-Lactate <=> Methylglyoxal + H2O (R09796, EC 4.2.1.130). Catalysed by D-lactate dehydratase / protein deglycase: hchA (S101446_03111).
(R)-S-Lactoylglutathione <=> Methylglyoxal. (R)-S-Lactoylglutathione <=> Glutathione + Methylglyoxal (R02530, EC 4.4.1.5). Catalysed by lactoylglutathione lyase: S101446_02790, S101446_02922.
Ethanol => Acetaldehyde. Ethanol + Ubiquinone <=> Acetaldehyde + Ubiquinol (R09479, EC 1.1.5.5). Catalysed by alcohol dehydrogenase (quinone), dehydrogenase subunit: exaA (S101446_00260), S101446_02119, S101446_02993; alcohol dehydrogenase (quinone), cytochrome c subunit: S101446_02992.

## Other genes on the map
lldD (S101446_00282): L-lactate dehydrogenase (cytochrome) [K29125; EC 1.1.5.15]

## Modules complete in this genome
Pyruvate oxidation, pyruvate => acetyl-CoA (M00307)
